Protein modification > protein folding and quality control > RAC ribosome-associated chaperone complex > ZRF Hsp40-chaperone component
Cyanidioschyzon merolae, MapMan bin assignment (Mercator4 X4, Ensembl Plants 39)

Identifier: 18.13.4.1
Parent bin: Protein modification > protein folding and quality control > RAC ribosome-associated chaperone complex

Genes assigned to this bin (1):
- CYME_CMA124C (probable cell division protein glsA)
